A KEGG organism pathway
Organism: Oceanotoga sp. DSM 15011 (Prokaryotes > Bacteria > Thermotogota > Oceanotoga)
Genes are placed on KEGG's reference pathway by orthology. The organism may not use every step.
Only part of this genome's gene assignments is listed here.

Reaction sequence 1
Step 1: Acetyl-CoA <=> Acetyl phosphate. Acetyl-CoA + Orthophosphate <=> CoA + Acetyl phosphate (R00230, EC 2.3.1.8). Catalysed by putative phosphotransacetylase: OF820_12815.
Step 2: Acetyl phosphate <=> Acetate. ATP + Acetate <=> ADP + Acetyl phosphate (R00315, EC 2.7.2.1). Catalysed by acetate kinase: ackA (OF820_04620), OF820_04645.

Reaction sequence 2 (genes listed for only part of it)
Step 1: Acetyl-CoA => Pyruvate. 2 Reduced ferredoxin + Acetyl-CoA + CO2 + 2 H+ <=> 2 Oxidized ferredoxin + Pyruvate + CoA (R01196, EC 1.2.7.1, 1.2.7.11). Catalysed by pyruvate ferredoxin oxidoreductase alpha subunit: porA (OF820_11590); pyruvate ferredoxin oxidoreductase beta subunit: OF820_11585; pyruvate ferredoxin oxidoreductase delta subunit: OF820_11595; pyruvate ferredoxin oxidoreductase gamma subunit: OF820_11600; 2-oxoglutarate/2-oxoacid ferredoxin oxidoreductase subunit alpha: OF820_04185, OF820_04580, OF820_05470; 2-oxoglutarate/2-oxoacid ferredoxin oxidoreductase subunit beta: OF820_00710, OF820_04575, OF820_05475.
Step 2: Pyruvate => Oxaloacetate. Reaction R00344.
Step 3: Oxaloacetate => (S)-Malate. Reaction R00342.
Step 4: (S)-Malate <=> Fumarate. (S)-Malate <=> Fumarate + H2O (R01082, EC 4.2.1.2). Catalysed by fumarate hydratase subunit alpha: OF820_05045, OF820_08670; fumarate hydratase subunit beta: OF820_05040, OF820_08665.
Step 5: Fumarate <=> Succinate. Reaction R10660.
Step 6: Succinate => Succinyl-CoA. ATP + Succinate + CoA <=> ADP + Orthophosphate + Succinyl-CoA (R00405, EC 6.2.1.5). Catalysed by succinyl-CoA synthetase alpha subunit: OF820_07230; succinyl-CoA synthetase beta subunit: OF820_07235.
Step 7: Succinyl-CoA => 2-Oxoglutarate. 2 Reduced ferredoxin + Succinyl-CoA + CO2 + 2 H+ <=> 2 Oxidized ferredoxin + 2-Oxoglutarate + CoA (R01197, EC 1.2.7.11, 1.2.7.3). Catalysed by 2-oxoglutarate/2-oxoacid ferredoxin oxidoreductase subunit alpha: OF820_04185, OF820_04580, OF820_05470; 2-oxoglutarate/2-oxoacid ferredoxin oxidoreductase subunit beta: OF820_00710, OF820_04575, OF820_05475; 2-oxoglutarate ferredoxin oxidoreductase subunit delta: OF820_04190, OF820_04585; 2-oxoglutarate ferredoxin oxidoreductase subunit gamma: OF820_00715, OF820_04570.

Further reactions
(S)-Methylmalonyl-CoA => (R)-Methylmalonyl-CoA. (R)-Methylmalonyl-CoA <=> (S)-Methylmalonyl-CoA (R02765, EC 5.1.99.1). Catalysed by methylmalonyl-CoA/ethylmalonyl-CoA epimerase: mce (OF820_01080).
(R)-Methylmalonyl-CoA <=> Succinyl-CoA (R00833, EC 5.4.99.2). Catalysed by methylmalonyl-CoA mutase, N-terminal domain: OF820_01095; methylmalonyl-CoA mutase, C-terminal domain: OF820_01090.
Acetoacetyl-CoA => Acetyl-CoA. 2 Acetyl-CoA <=> CoA + Acetoacetyl-CoA (R00238, EC 2.3.1.9). Catalysed by acetyl-CoA C-acetyltransferase: OF820_00560.
Pyruvate => Phosphoenolpyruvate. ATP + Pyruvate + Orthophosphate <=> AMP + Phosphoenolpyruvate + Diphosphate (R00206, EC 2.7.9.1). Catalysed by pyruvate, orthophosphate dikinase: ppdK (OF820_04200).
Formate + Tetrahydrofolate => 10-Formyltetrahydrofolate. Tetrahydrofolate + Formate + ATP <=> ADP + Orthophosphate + 10-Formyltetrahydrofolate (R00943, EC 6.3.4.3). Catalysed by formate--tetrahydrofolate ligase: OF820_02365.
10-Formyltetrahydrofolate => 5,10-Methenyltetrahydrofolate. 5,10-Methenyltetrahydrofolate + H2O <=> 10-Formyltetrahydrofolate + H+ (R01655, EC 3.5.4.9). Catalysed by methylenetetrahydrofolate dehydrogenase (NADP+) / methenyltetrahydrofolate cyclohydrolase: OF820_02360; methenyltetrahydrofolate cyclohydrolase: OF820_10130.
5,10-Methenyltetrahydrofolate => 5,10-Methylenetetrahydrofolate. 5,10-Methylenetetrahydrofolate + NADP+ <=> 5,10-Methenyltetrahydrofolate + NADPH (R01220, EC 1.5.1.5). Catalysed by methylenetetrahydrofolate dehydrogenase (NADP+) / methenyltetrahydrofolate cyclohydrolase: OF820_02360.
5,10-Methylenetetrahydrofolate => 5-Methyltetrahydrofolate. 5-Methyltetrahydrofolate + NAD+ <=> 5,10-Methylenetetrahydrofolate + NADH + H+ (R07168, EC 1.5.1.54). Catalysed by methylenetetrahydrofolate reductase (NADH): metF (OF820_01035).

This pathway is Carbon fixation pathways in prokaryotes - Oceanotoga sp. DSM 15011.
KEGG pathway ocs00720
Class: Metabolism > Energy metabolism

Carbon fixation is an important pathway for autotrophs living in various environments. Plants and cyanobacteria fix CO2 as organic compounds using solar energy mainly by the reductive pentose phosphate cycle (also called Calvin cycle, Calvin-Benson cycle, or Calvin-Benson-Bassham cycle). There are, at least, five additional carbon fixation pathways known to exist in autotrophic bacteria and archaea, which differ in reducing compounds, energy source, and oxygen sensitivity of enzymes. (i) The reductive citric acid cycle (Arnon-Buchanan cycle) is found in microaerophiles and anaerobes, such as green sulfur bacteria. In one complete turn of this cycle, four molecules of CO2 are fixed by the enzymes that are sensitive to oxygen, resulting in the production of one molecule of oxaloacetate, which is itself an intermediate of the cycle. (ii) The reductive acetyl-CoA pathway (Wood-Ljungdahl pathway) is found in strictly anaerobic bacteria and archaea (Proteobacteria, Planctomycetes, Spirochaetes, and Euryarchaeota), some of which are methane-forming. A bifunctional enzyme, carbon monoxide dehydrogenase/acetyl-CoA synthase, catalyzes the reactions from CO2 to CO and from CO2 to a methyl group, and then to generate acetyl-CoA. (iii) The 3-hydroxypropionate bicycle is found in some green non-sulphur bacteria of the family Chloroflexaceae. In one complete turn of this bicycle, three molecules of bicarbonate are converted into one molecule of pyruvate. In addition, this bicycle provides the secondary benefit of useful intermediates for biosynthesis: acetyl-CoA, glyoxylate, and succinyl-CoA. (iv) The hydroxypropionate-hydroxybutyrate cycle is found in aerobic Crenarchaeota, Acidianus, Metallosphaera, and Sulfolobales. Some of the intermediates and the carboxylation reactions are the same as in the 3-hydroxypropionate bicycle. One complete turn of this cycle generates two molecules of acetyl-CoA, one of which is reutilized in the the cycle and the other is removed for cell material biosynthesis. (v) The dicarboxylate-hydroxybutyrate cycle was named after its intermediates: succinate (a kind of dicarboxylate) and hydroxybutyrate. This cycle has been found only in Ignicoccus hospitals, a strictly anaerobic hyperthermophilic archaea. Recent genome study suggests that this cycle may exist in Desulfurococcales (to which Ignicoccus belongs) and Thermoproteales (a taxon close to the origin of archaea). The first half of the cycle, from acetyl-CoA to succinate-CoA, corresponds to the reductive citric acid cycle and the latter half of the cycle, from succinate-CoA to two molecules of acetyl-CoA, corresponds to the hydroxypropionate-hydroxybutyrate cycle.

Modules complete in this genome
Phosphate acetyltransferase-acetate kinase pathway, acetyl-CoA => acetate (M00579)
